Kank1
Organism: Mus musculus (translated from human by orthology)
Identifier: E9Q238
Protein name: KN motif and ankyrin repeat domains 1

Regulation collected from pathway and interaction resources:
Ar (Androgen receptor) regulates transcription of Kank1 [HTRIdb; PMID 20610535]
Hif1a (Hypoxia-inducible factor 1-alpha) regulates transcription of Kank1 [HTRIdb; PMID 19828020]
Binding partners, no direction known: Arfgef1 [DIP, IntAct; PMID 22084092]; Kif21a [HINT, IntAct; PMID 19559006, 22084092, 26496610, 29183992]; Ywhaq [HINT, IntAct; PMID 18458160, 19559006]